Siroheme biosynthesis in Xylaria multiplex

Class: Porphyrin-containing compound metabolism. Proteins placed by automatic annotation (unreviewed entries).

Sub-pathway: sirohydrochlorin from precorrin-2
Step 1 of 1: precorrin-2 dehydrogenase (EC 1.3.1.76). Genes: GQX73_g7773 (A0A7C8MQW7)
  precorrin-2 + NAD(+) = sirohydrochlorin + NADH + 2 H(+) [RHEA:15613]
